Pathway: Fluorobenzoate degradation - Breoghania sp. L-A4
KEGG pathway brn00364
Organism: Breoghania sp. L-A4 (Prokaryotes > Bacteria > Alphaproteobacteria > Breoghania)
Derived from the reference map by orthology, which does not show that the pathway is active here.
Class: Metabolism > Xenobiotics biodegradation and metabolism

[Reactions]
- Bromoxynil => 3,5-Dibromo-4-hydroxybenzamide. Bromoxynil + H2O <=> 3,5-Dibromo-4-hydroxybenzamide (R07780, EC 4.2.1.84). Catalysed by nitrile hydratase subunit alpha: nthA (D1F64_20135); nitrile hydratase subunit beta: nthB (D1F64_20140).
- 3-Fluorocatechol => 2-Fluoro-cis,cis-muconate. 3-Fluorocatechol + Oxygen <=> 2-Fluoro-cis,cis-muconate (R08114, EC 1.13.11.1). Catalysed by catechol 1,2-dioxygenase: D1F64_12900.
- 4-Fluorocatechol => 3-Fluoro-cis,cis-muconate. 4-Fluorocatechol + Oxygen <=> 3-Fluoro-cis,cis-muconate (R08115, EC 1.13.11.1). Catalysed by catechol 1,2-dioxygenase: D1F64_12900.
